# Protein modification > phosphorylation > TKL protein kinase superfamily > MLK protein kinase families > protein kinase (MLK-PP2C)

Organism: Oropetium thomaeum
Source: MapMan bin assignment (PLAZA 5.0)

Genes assigned to this bin (1):
- Ot_Chr3_g25049

Identifier: 18.4.1.31.3
Parent bin: Protein modification > phosphorylation > TKL protein kinase superfamily > MLK protein kinase families
